Solute transport > channels > CorA family > metal cation transporter (MRS/MGT)
Triticum dicoccoides, MapMan bin assignment (PLAZA 5.0)

Identifier: 24.3.3.1
Parent bin: Solute transport > channels > CorA family

Genes assigned to this bin (14):
- LOC119269732 (magnesium transporter MRS2-E-like)
- LOC119337667 (magnesium transporter MRS2-B-like)
- LOC119355616 (magnesium transporter MRS2-C-like)
- TRIDC1AG031000
- TRIDC1BG036470
- TRIDC2BG054950
- TRIDC3AG058810
- TRIDC3BG061210
- TRIDC3BG065940
- TRIDC4AG044250
- TRIDC4BG004690
- TRIDC5AG055880
- TRIDC5BG059890
- TRIDC7AG070970
